Chromatin organisation > nucleosome remodeling > other chromatin remodeling activities
Magnolia biondii, MapMan bin assignment (PLAZA 5.0)

Identifier: 12.4.8
Parent bin: Chromatin organisation > nucleosome remodeling
Child terms with annotated genes: Chromatin organisation > nucleosome remodeling > other chromatin remodeling activities > SSO1653-like group (4); Chromatin organisation > nucleosome remodeling > other chromatin remodeling activities > Rad5/16-like group (6); Chromatin organisation > nucleosome remodeling > other chromatin remodeling activities > SMARCAL1-like group (1)

Chromatin organisation > nucleosome remodeling > other chromatin remodeling activities > SSO1653-like group (4):
- MBI02_g25830_MAGBIO
- MBI03_g13493_MAGBIO
- MBI07_g16902_MAGBIO
- MBI15_g39394_MAGBIO

Chromatin organisation > nucleosome remodeling > other chromatin remodeling activities > Rad5/16-like group (6):
- MBI02_g19246_MAGBIO
- MBI17_g39182_MAGBIO
- MBI17_g19509_MAGBIO
- MBI03_g13450_MAGBIO
- MBI06_g35522_MAGBIO
- MBI13_g09206_MAGBIO

Chromatin organisation > nucleosome remodeling > other chromatin remodeling activities > SMARCAL1-like group (1):
MBI19_g30290_MAGBIO
